Organism: Limihaloglobus sulfuriphilus SM-Chi-D1, genome GCF_001999965.1 (Planctomycetota); 3 of 9 orthologous groups of one pathway present.

- UbiA, 4-hydroxybenzoate polyprenyltransferase (COG0382; EC 2.5.1.39): SMSP2_RS12830 (WP_186804720.1, 298 aa)
  an all-trans-polyprenyl diphosphate + 4-hydroxybenzoate = a 4-hydroxy-3-(all-trans-polyprenyl)benzoate + diphosphate
- AarF, Probable protein kinase of UbiI (COG0661): SMSP2_RS13480 (WP_146684558.1, 560 aa)
- COQ7, Demethoxyubiquinone hydroxylase (COG2941; EC 1.14.99.60): SMSP2_RS12905 (WP_222566356.1, 183 aa)
  a 5-methoxy-2-methyl-3-(all-trans-polyprenyl)benzene-1,4-diol + AH2 + O2 = a 3-demethylubiquinol + A + H2O
Not found in this genome: UbiC (COG3161), UbiD (COG0043), UbiX (COG0163), UbiH (COG0654), UbiG (COG2227), COQ4 (COG5031)

Pathway or system: Ubiquinone biosynthesis.
